Penicillin and cephalosporin biosynthesis - Bacillus pseudomycoides 219298
KEGG pathway bmyc00311
Organism: Bacillus pseudomycoides 219298 (Prokaryotes > Bacteria > Bacilli > Bacillus)
Projected from a reference pathway through KEGG orthologs, so not all of it need apply to this organism.
Class: Metabolism > Biosynthesis of other secondary metabolites

Penicillins (Penams) and cephalosporins (cephems) are beta-lactam antibiotics containing 6-aminopenicillanate (6-APA) and 7-aminocephalosporanate (7-ACA) nuclei, respectively. 6-APA and 7-ACA are key intermediates for a variety of semisynthetic penicillin and cephalosporin derivatives. Penicillins are produced only by fungi, while cephalosporins (including cephamycins) are produced by fungi and bacteria. Both antibiotics are synthesized from L-2-aminoadipate, L-cysteine and L-valine through a common pathway. It starts with the condensation of these three amino acids by the non-ribosomal peptide synthetase to form the tripeptide delta-(L-2-aminoadipyl)-L-cysteinyl-D-valine (ACV). The linear ACV tripeptide is then converted to bicyclic isopenicillin N by isopenicillin N synthase, in which the beta-lactam ring is formed. Isopenicillin N is the branch point of penicillin and cephalosporin pathways.

Reactions
- Penicillin => 6-Aminopenicillanate. Penicillin + H2O <=> Carboxylate + 6-Aminopenicillanate (R02170, EC 3.5.1.11). Catalysed by penicillin G amidase: DJ92_188.
- Penicillin => Penicilloic acid. Penicillin + H2O <=> Penicilloic acid (R06363, EC 3.5.2.6). Catalysed by beta-lactamase class A: blaZ (DJ92_419), penPC (DJ92_5561).
